Transport, extracellular in Enterococcus faecalis ERR2230105 (part 2 of 2)
Subsystem of AGORA2 Enterococcus faecalis ERR2230105, a genome-scale metabolic model of Enterococcus faecalis ERR2230105, version 2.01. It holds 157 reactions and 159 genes.

- Glycylleucine [extracellular space] + H+ [extracellular space] => Glycylleucine [cytosol] + H+ [cytosol]. Transport of Glycylleucine by the Apical Pept1 Amino Acid Transporters, encoded by (ERR2230105.contigs.RAST.CDS.424 or ERR2230105.contigs.RAST.CDS.257) or (ERR2230105.contigs.RAST.CDS.422 or ERR2230105.contigs.RAST.CDS.259) or (ERR2230105.contigs.RAST.CDS.423 or ERR2230105.contigs.RAST.CDS.256) or (ERR2230105.contigs.RAST.CDS.1408 or ERR2230105.contigs.RAST.CDS.419 or ERR2230105.contigs.RAST.CDS.590 or ERR2230105.contigs.RAST.CDS.2747 or ERR2230105.contigs.RAST.CDS.44 or ERR2230105.contigs.RAST.CDS.43 or ERR2230105.contigs.RAST.CDS.2478 or ERR2230105.contigs.RAST.CDS.32 or ERR2230105.contigs.RAST.CDS.33 or ERR2230105.contigs.RAST.CDS.756 or ERR2230105.contigs.RAST.CDS.260 or ERR2230105.contigs.RAST.CDS.277 or ERR2230105.contigs.RAST.CDS.1271). MetaNetX MNXR100350.
- ATP [cytosol] + Glycyl-L-methionine [extracellular space] + H2O [cytosol] => ADP [cytosol] + Glycyl-L-methionine [cytosol] + H+ [cytosol] + phosphate [cytosol]. Glycyl-L-methionine transport via ABC system, encoded by (ERR2230105.contigs.RAST.CDS.424 or ERR2230105.contigs.RAST.CDS.257) or (ERR2230105.contigs.RAST.CDS.422 or ERR2230105.contigs.RAST.CDS.259) or (ERR2230105.contigs.RAST.CDS.256 or ERR2230105.contigs.RAST.CDS.423) or (ERR2230105.contigs.RAST.CDS.590 or ERR2230105.contigs.RAST.CDS.1408 or ERR2230105.contigs.RAST.CDS.419 or ERR2230105.contigs.RAST.CDS.44 or ERR2230105.contigs.RAST.CDS.2747 or ERR2230105.contigs.RAST.CDS.756 or ERR2230105.contigs.RAST.CDS.33 or ERR2230105.contigs.RAST.CDS.32 or ERR2230105.contigs.RAST.CDS.2478 or ERR2230105.contigs.RAST.CDS.43 or ERR2230105.contigs.RAST.CDS.1271 or ERR2230105.contigs.RAST.CDS.277 or ERR2230105.contigs.RAST.CDS.260). MetaNetX MNXR66730.
- ATP [cytosol] + Glycylphenylalanine [extracellular space] + H2O [cytosol] => ADP [cytosol] + Glycylphenylalanine [cytosol] + H+ [cytosol] + phosphate [cytosol]. Glycyl-L-phenylalanine transport via ABC system, encoded by (ERR2230105.contigs.RAST.CDS.257 or ERR2230105.contigs.RAST.CDS.424) or (ERR2230105.contigs.RAST.CDS.422 or ERR2230105.contigs.RAST.CDS.259) or (ERR2230105.contigs.RAST.CDS.423 or ERR2230105.contigs.RAST.CDS.256) or (ERR2230105.contigs.RAST.CDS.43 or ERR2230105.contigs.RAST.CDS.2478 or ERR2230105.contigs.RAST.CDS.32 or ERR2230105.contigs.RAST.CDS.33 or ERR2230105.contigs.RAST.CDS.756 or ERR2230105.contigs.RAST.CDS.260 or ERR2230105.contigs.RAST.CDS.277 or ERR2230105.contigs.RAST.CDS.1271 or ERR2230105.contigs.RAST.CDS.419 or ERR2230105.contigs.RAST.CDS.1408 or ERR2230105.contigs.RAST.CDS.590 or ERR2230105.contigs.RAST.CDS.2747 or ERR2230105.contigs.RAST.CDS.44). MetaNetX MNXR29610.
- ATP [cytosol] + Glycylproline [extracellular space] + H2O [cytosol] => ADP [cytosol] + Glycylproline [cytosol] + H+ [cytosol] + phosphate [cytosol]. Glycyl-L-proline transport via ABC system, encoded by (ERR2230105.contigs.RAST.CDS.257 or ERR2230105.contigs.RAST.CDS.424) or (ERR2230105.contigs.RAST.CDS.259 or ERR2230105.contigs.RAST.CDS.422) or (ERR2230105.contigs.RAST.CDS.423 or ERR2230105.contigs.RAST.CDS.256) or (ERR2230105.contigs.RAST.CDS.419 or ERR2230105.contigs.RAST.CDS.1408 or ERR2230105.contigs.RAST.CDS.590 or ERR2230105.contigs.RAST.CDS.2747 or ERR2230105.contigs.RAST.CDS.44 or ERR2230105.contigs.RAST.CDS.33 or ERR2230105.contigs.RAST.CDS.756 or ERR2230105.contigs.RAST.CDS.43 or ERR2230105.contigs.RAST.CDS.32 or ERR2230105.contigs.RAST.CDS.2478 or ERR2230105.contigs.RAST.CDS.1271 or ERR2230105.contigs.RAST.CDS.260 or ERR2230105.contigs.RAST.CDS.277). MetaNetX MNXR27780.
- ATP [cytosol] + Glycyl-L-tyrosine [extracellular space] + H2O [cytosol] => ADP [cytosol] + Glycyl-L-tyrosine [cytosol] + H+ [cytosol] + phosphate [cytosol]. Glycyl-L-tyrosine transport via ABC system, encoded by (ERR2230105.contigs.RAST.CDS.424 or ERR2230105.contigs.RAST.CDS.257) or (ERR2230105.contigs.RAST.CDS.422 or ERR2230105.contigs.RAST.CDS.259) or (ERR2230105.contigs.RAST.CDS.256 or ERR2230105.contigs.RAST.CDS.423) or (ERR2230105.contigs.RAST.CDS.32 or ERR2230105.contigs.RAST.CDS.2478 or ERR2230105.contigs.RAST.CDS.43 or ERR2230105.contigs.RAST.CDS.33 or ERR2230105.contigs.RAST.CDS.756 or ERR2230105.contigs.RAST.CDS.277 or ERR2230105.contigs.RAST.CDS.260 or ERR2230105.contigs.RAST.CDS.1271 or ERR2230105.contigs.RAST.CDS.590 or ERR2230105.contigs.RAST.CDS.1408 or ERR2230105.contigs.RAST.CDS.419 or ERR2230105.contigs.RAST.CDS.44 or ERR2230105.contigs.RAST.CDS.2747). MetaNetX MNXR29611.
- Glycine [extracellular space] + H+ [extracellular space] <=> Glycine [cytosol] + H+ [cytosol]. Glycine Reversible Transport via Proton Symport, no gene assigned. MetaNetX MNXR100368.
- Guanine [extracellular space] + H+ [extracellular space] => Guanine [cytosol] + H+ [cytosol]. guanine transport in via proton symport, no gene assigned.
- H2O [extracellular space] <=> H2O [cytosol]. H2O Transport via Diffusion, no gene assigned. MetaNetX MNXR98641.
- ATP [cytosol] + H2O [cytosol] + Protoheme [extracellular space] => ADP [cytosol] + H+ [cytosol] + Protoheme [cytosol] + phosphate [cytosol]. Heme transport via ABC system (EC 3.6.3.41), no gene assigned. MetaNetX MNXR76153.
- ATP [cytosol] + H2O [cytosol] + Hg2+ [cytosol] => ADP [cytosol] + H+ [cytosol] + Hg2+ [extracellular space] + phosphate [cytosol]. Mercury (Hg+2) ABC transporter, encoded by ERR2230105.contigs.RAST.CDS.636 or ERR2230105.contigs.RAST.CDS.1075 or ERR2230105.contigs.RAST.CDS.2787 or ERR2230105.contigs.RAST.CDS.1842 or ERR2230105.contigs.RAST.CDS.388. MetaNetX MNXR2956.
- H+ [extracellular space] + L-histidine [extracellular space] <=> H+ [cytosol] + L-histidine [cytosol]. L-histidine reversible transport via proton symport, no gene assigned. MetaNetX MNXR2972.
- Hypoxanthine [extracellular space] <=> Hypoxanthine [cytosol]. Hypoxanthine Transport, encoded by ERR2230105.contigs.RAST.CDS.902 or ERR2230105.contigs.RAST.CDS.491. MetaNetX MNXR100749.
- H+ [extracellular space] + L-isoleucine [extracellular space] <=> H+ [cytosol] + L-isoleucine [cytosol]. L-isoleucine reversible transport via proton symport, encoded by ERR2230105.contigs.RAST.CDS.102. MetaNetX MNXR3095.
- Lactose [extracellular space] + Phosphoenolpyruvate [cytosol] => Lactose 6-phosphate [cytosol] + Pyruvate [cytosol]. Lactose transport via PEP:Pyr PTS (EC 2.8.3.1), encoded by ERR2230105.contigs.RAST.CDS.937 or ERR2230105.contigs.RAST.CDS.938 or ERR2230105.contigs.RAST.CDS.937. MetaNetX MNXR3198.
- H+ [extracellular space] + L-leucine [extracellular space] <=> H+ [cytosol] + L-leucine [cytosol]. L-leucine reversible transport via proton symport, encoded by ERR2230105.contigs.RAST.CDS.102. MetaNetX MNXR3223.
- H+ [extracellular space] + L-lysine [extracellular space] <=> H+ [cytosol] + L-lysine [cytosol]. L-lysine reversible transport via proton symport, no gene assigned. MetaNetX MNXR3355.
- H+ [extracellular space] + L-lactate [extracellular space] <=> H+ [cytosol] + L-lactate [cytosol]. L-Lactate Reversible Transport via Proton Symport, no gene assigned. MetaNetX MNXR101277.
- ATP [cytosol] + H2O [cytosol] + Maltohexaose [extracellular space] => ADP [cytosol] + H+ [cytosol] + Maltohexaose [cytosol] + phosphate [cytosol]. maltohexaose transport via ABC system, encoded by ERR2230105.contigs.RAST.CDS.201 or ERR2230105.contigs.RAST.CDS.200 or ERR2230105.contigs.RAST.CDS.202. MetaNetX MNXR55687.
- ATP [cytosol] + H2O [cytosol] + maltotriose [extracellular space] => ADP [cytosol] + H+ [cytosol] + maltotriose [cytosol] + phosphate [cytosol]. Maltotriose transport via ABC system (EC 3.6.3), encoded by ERR2230105.contigs.RAST.CDS.202 and ERR2230105.contigs.RAST.CDS.201 and ERR2230105.contigs.RAST.CDS.200 and unknown gene. MetaNetX MNXR55689.
- ATP [cytosol] + H2O [cytosol] + Maltose [extracellular space] => ADP [cytosol] + H+ [cytosol] + Maltose [cytosol] + phosphate [cytosol]. maltose transport via ABC system (EC 3.6.3.19), encoded by (ERR2230105.contigs.RAST.CDS.2416 and ERR2230105.contigs.RAST.CDS.2418 and ERR2230105.contigs.RAST.CDS.2417) or ERR2230105.contigs.RAST.CDS.798 or (ERR2230105.contigs.RAST.CDS.200 and ERR2230105.contigs.RAST.CDS.201 and ERR2230105.contigs.RAST.CDS.202). MetaNetX MNXR3403.
- Maltose [extracellular space] + Phosphoenolpyruvate [cytosol] => Maltose 6-phosphate [cytosol] + Pyruvate [cytosol]. maltose transport via PEP:Pyr PTS, encoded by (ERR2230105.contigs.RAST.CDS.817 or ERR2230105.contigs.RAST.CDS.1377) and ERR2230105.contigs.RAST.CDS.1543 and (ERR2230105.contigs.RAST.CDS.1377 or ERR2230105.contigs.RAST.CDS.817) and unknown gene. MetaNetX MNXR3404.
- H+ [extracellular space] + L-malate [extracellular space] <=> H+ [cytosol] + L-malate [cytosol]. L-malate reversible transport via proton symport, no gene assigned. MetaNetX MNXR3409.
- ATP [cytosol] + H2O [cytosol] + D-Mannose [extracellular space] => ADP [cytosol] + H+ [cytosol] + D-Mannose [cytosol] + phosphate [cytosol]. mannose transport via ABC transporter, no gene assigned.
- D-Mannose [extracellular space] + Phosphoenolpyruvate [cytosol] => D-Mannose 6-phosphate [cytosol] + Pyruvate [cytosol]. D-mannose transport via PEP:Pyr PTS, encoded by (ERR2230105.contigs.RAST.CDS.1197 or ERR2230105.contigs.RAST.CDS.1372 or ERR2230105.contigs.RAST.CDS.1903 or ERR2230105.contigs.RAST.CDS.746) or ((ERR2230105.contigs.RAST.CDS.583 or ERR2230105.contigs.RAST.CDS.1369 or ERR2230105.contigs.RAST.CDS.1901 or ERR2230105.contigs.RAST.CDS.977 or ERR2230105.contigs.RAST.CDS.1370 or ERR2230105.contigs.RAST.CDS.748) and ERR2230105.contigs.RAST.CDS.1543 and (ERR2230105.contigs.RAST.CDS.1370 or ERR2230105.contigs.RAST.CDS.1900 or ERR2230105.contigs.RAST.CDS.750) and (ERR2230105.contigs.RAST.CDS.1902 or ERR2230105.contigs.RAST.CDS.1196 or ERR2230105.contigs.RAST.CDS.1371 or ERR2230105.contigs.RAST.CDS.747) and unknown gene). MetaNetX MNXR3429.
- ATP [cytosol] + H2O [cytosol] + L-methionyl-L-alanine [extracellular space] => ADP [cytosol] + H+ [cytosol] + L-methionyl-L-alanine [cytosol] + phosphate [cytosol]. L-methionyl-L-alanine transport via ABC system, encoded by (ERR2230105.contigs.RAST.CDS.424 or ERR2230105.contigs.RAST.CDS.257) or (ERR2230105.contigs.RAST.CDS.422 or ERR2230105.contigs.RAST.CDS.259) or (ERR2230105.contigs.RAST.CDS.423 or ERR2230105.contigs.RAST.CDS.256) or (ERR2230105.contigs.RAST.CDS.33 or ERR2230105.contigs.RAST.CDS.756 or ERR2230105.contigs.RAST.CDS.32 or ERR2230105.contigs.RAST.CDS.2478 or ERR2230105.contigs.RAST.CDS.43 or ERR2230105.contigs.RAST.CDS.1271 or ERR2230105.contigs.RAST.CDS.277 or ERR2230105.contigs.RAST.CDS.260 or ERR2230105.contigs.RAST.CDS.590 or ERR2230105.contigs.RAST.CDS.419 or ERR2230105.contigs.RAST.CDS.1408 or ERR2230105.contigs.RAST.CDS.44 or ERR2230105.contigs.RAST.CDS.2747). MetaNetX MNXR79907.
- ATP [cytosol] + H2O [cytosol] + D-Methionine [extracellular space] => ADP [cytosol] + H+ [cytosol] + D-Methionine [cytosol] + phosphate [cytosol]. D-methionine transport via ABC system, encoded by (ERR2230105.contigs.RAST.CDS.1762 or ERR2230105.contigs.RAST.CDS.2338) and (ERR2230105.contigs.RAST.CDS.2337 or ERR2230105.contigs.RAST.CDS.1761 or ERR2230105.contigs.RAST.CDS.1182) and unknown gene. MetaNetX MNXR3489.
- ATP [cytosol] + H2O [cytosol] + L-Methionine Sulfoxide [extracellular space] => ADP [cytosol] + H+ [cytosol] + L-Methionine Sulfoxide [cytosol] + phosphate [cytosol]. L-methionine S-oxide transport via ABC system, encoded by (ERR2230105.contigs.RAST.CDS.1762 or ERR2230105.contigs.RAST.CDS.2338) and (ERR2230105.contigs.RAST.CDS.1182 or ERR2230105.contigs.RAST.CDS.2337 or ERR2230105.contigs.RAST.CDS.1761) and unknown gene. MetaNetX MNXR3496.
- ATP [cytosol] + H2O [cytosol] + L-methionine-R-sulfoxide [extracellular space] => ADP [cytosol] + H+ [cytosol] + L-methionine-R-sulfoxide [cytosol] + phosphate [cytosol]. L-methionine R-oxide transport via ABC system, encoded by (ERR2230105.contigs.RAST.CDS.1182 or ERR2230105.contigs.RAST.CDS.2337 or ERR2230105.contigs.RAST.CDS.1761) and (ERR2230105.contigs.RAST.CDS.2338 or ERR2230105.contigs.RAST.CDS.1762) and unknown gene. MetaNetX MNXR27805.
- ATP [cytosol] + H2O [cytosol] + L-methionine [extracellular space] => ADP [cytosol] + H+ [cytosol] + L-methionine [cytosol] + phosphate [cytosol]. L-methionine transport via ABC system, encoded by unknown gene and (ERR2230105.contigs.RAST.CDS.1762 or ERR2230105.contigs.RAST.CDS.2338) and (ERR2230105.contigs.RAST.CDS.1761 or ERR2230105.contigs.RAST.CDS.2337 or ERR2230105.contigs.RAST.CDS.1182). MetaNetX MNXR3503.
- Menaquinone 8 [cytosol] <=> Menaquinone 8 [extracellular space]. Menaquinone Secretion/ Uptake (Menaquinone 8), no gene assigned.
- D-Mannitol [extracellular space] + Phosphoenolpyruvate [cytosol] => D-Mannitol 1-phosphate [cytosol] + Pyruvate [cytosol]. mannitol transport via PEP:Pyr PTS, encoded by unknown gene and (ERR2230105.contigs.RAST.CDS.1026 or ERR2230105.contigs.RAST.CDS.1021) and (ERR2230105.contigs.RAST.CDS.1021 or ERR2230105.contigs.RAST.CDS.1026) and ERR2230105.contigs.RAST.CDS.1543 and (ERR2230105.contigs.RAST.CDS.1024 or ERR2230105.contigs.RAST.CDS.1020). MetaNetX MNXR38088.
- ATP [cytosol] + H2O [cytosol] + Mn2+ [extracellular space] => ADP [cytosol] + H+ [cytosol] + Mn2+ [cytosol] + phosphate [cytosol]. manganese transport via ABC system (EC 3.6.3.35), encoded by unknown gene and (ERR2230105.contigs.RAST.CDS.2331 or ERR2230105.contigs.RAST.CDS.1580) and (ERR2230105.contigs.RAST.CDS.2333 or ERR2230105.contigs.RAST.CDS.1578) and (ERR2230105.contigs.RAST.CDS.1579 or ERR2230105.contigs.RAST.CDS.2332). MetaNetX MNXR19986.
- H+ [extracellular space] + Mn2+ [extracellular space] => H+ [cytosol] + Mn2+ [cytosol]. manganese transport in via proton symport, encoded by ERR2230105.contigs.RAST.CDS.1946 or ERR2230105.contigs.RAST.CDS.47. MetaNetX MNXR69476.
- Menaquinone 7 [cytosol] => Menaquinone 7 [extracellular space]. Menaquinone 7 secretion, no gene assigned.
- 5-Methyltetrahydrofolate [cytosol] => 5-Methyltetrahydrofolate [extracellular space]. Transport of Thf, Extracellular, no gene assigned.
- H+ [cytosol] + Nicotinate [cytosol] <=> H+ [extracellular space] + Nicotinate [extracellular space]. Nicotinic acid transport by proton symport reversible, no gene assigned.
- H+ [extracellular space] + Sodium [cytosol] <=> H+ [cytosol] + Sodium [extracellular space]. Sodium Proton Antiporter (H:Na Is 1:1), encoded by (ERR2230105.contigs.RAST.CDS.1077 or ERR2230105.contigs.RAST.CDS.2684) or (unknown gene and (ERR2230105.contigs.RAST.CDS.2684 or ERR2230105.contigs.RAST.CDS.1077)). MetaNetX MNXR101803.
- Ammonium [extracellular space] <=> Ammonium [cytosol]. Transport of Ammonium ion (EC 3.2.1.18), no gene assigned. MetaNetX MNXR82602.
- H+ [extracellular space] + Nitrite [extracellular space] <=> H+ [cytosol] + Nitrite [cytosol]. nitrite transport in via proton symport, reversible, encoded by ERR2230105.contigs.RAST.CDS.783. MetaNetX MNXR101984.
- ATP [cytosol] + H2O [cytosol] + Nitrate [extracellular space] => ADP [cytosol] + H+ [cytosol] + Nitrate [cytosol] + phosphate [cytosol]. nitrate transport via ABC system, no gene assigned. MetaNetX MNXR19979.
- O2 [extracellular space] => O2 [cytosol]. O2 transport in via diffusion, no gene assigned.
- H+ [extracellular space] + octadecanoate (n-C18:0) [extracellular space] => H+ [cytosol] + octadecanoate (n-C18:0) [cytosol]. Octadecanoate transport via proton symport, no gene assigned. MetaNetX MNXR3943.
- ATP [cytosol] + H2O [cytosol] + Lead [cytosol] => ADP [cytosol] + H+ [cytosol] + Lead [extracellular space] + phosphate [cytosol]. Lead (Pb+2) ABC transporter, encoded by ERR2230105.contigs.RAST.CDS.388 or ERR2230105.contigs.RAST.CDS.2787 or ERR2230105.contigs.RAST.CDS.1842 or ERR2230105.contigs.RAST.CDS.1075 or ERR2230105.contigs.RAST.CDS.636. MetaNetX MNXR94339.
- H+ [extracellular space] + L-phenylalanine [extracellular space] <=> H+ [cytosol] + L-phenylalanine [cytosol]. L-phenylalanine reversible transport via proton symport, no gene assigned. MetaNetX MNXR29122.
- ATP [cytosol] + H2O [cytosol] + phosphate [extracellular space] => ADP [cytosol] + H+ [cytosol] + 2 phosphate [cytosol]. phosphate transport via ABC system (EC 3.6.3.27), encoded by (ERR2230105.contigs.RAST.CDS.2513 or ERR2230105.contigs.RAST.CDS.2512) and (ERR2230105.contigs.RAST.CDS.2509 or ERR2230105.contigs.RAST.CDS.2563) and ERR2230105.contigs.RAST.CDS.2511 and ERR2230105.contigs.RAST.CDS.2510. MetaNetX MNXR4293.
- H+ [extracellular space] + phosphate [extracellular space] <=> H+ [cytosol] + phosphate [cytosol]. Transport of Orthophosphate (EC 3.2.1.18), encoded by ERR2230105.contigs.RAST.CDS.1718. MetaNetX MNXR4295.
- ATP [cytosol] + H2O [cytosol] + (R)-Pantothenate [extracellular space] => ADP [cytosol] + H+ [cytosol] + phosphate [cytosol] + (R)-Pantothenate [cytosol]. Pantothenate transport via ECF transporter, no gene assigned.
- H+ [cytosol] + Diphosphate [cytosol] => H+ [extracellular space] + Diphosphate [extracellular space]. Diphosphate export via proton symport, encoded by ERR2230105.contigs.RAST.CDS.1718. MetaNetX MNXR29077.
- ATP [cytosol] + H2O [cytosol] + L-proline [extracellular space] => ADP [cytosol] + H+ [cytosol] + phosphate [cytosol] + L-proline [cytosol]. L-proline transport via ABC system, encoded by ERR2230105.contigs.RAST.CDS.1507 or ERR2230105.contigs.RAST.CDS.1508. MetaNetX MNXR4453.
- ATP [cytosol] + H2O [cytosol] + Putrescine [extracellular space] => ADP [cytosol] + H+ [cytosol] + phosphate [cytosol] + Putrescine [cytosol]. Putrescine-ABC transport (EC 3.6.3.31), encoded by (ERR2230105.contigs.RAST.CDS.1864 or ERR2230105.contigs.RAST.CDS.2188) and (ERR2230105.contigs.RAST.CDS.2187 or ERR2230105.contigs.RAST.CDS.1867) and (ERR2230105.contigs.RAST.CDS.2186 or ERR2230105.contigs.RAST.CDS.1865) and unknown genes and (ERR2230105.contigs.RAST.CDS.2185 or ERR2230105.contigs.RAST.CDS.1866). MetaNetX MNXR29076.
- ATP [cytosol] + H2O [cytosol] + Pyridoxamine [extracellular space] => ADP [cytosol] + H+ [cytosol] + phosphate [cytosol] + Pyridoxamine [cytosol]. Pyridoxamine transport via ECF transporter, no gene assigned.
- ATP [cytosol] + H2O [cytosol] + Pyridoxine [extracellular space] => ADP [cytosol] + H+ [cytosol] + phosphate [cytosol] + Pyridoxine [cytosol]. Pyridoxine transport via ECF transporter, no gene assigned.
- ATP [cytosol] + H2O [cytosol] + Pyridoxal [extracellular space] => ADP [cytosol] + H+ [cytosol] + phosphate [cytosol] + Pyridoxal [cytosol]. Pyridoxal transport via ECF transporter, no gene assigned.
- ATP [cytosol] + H2O [cytosol] + Ubiquinone-8 [extracellular space] => ADP [cytosol] + H+ [cytosol] + phosphate [cytosol] + Ubiquinone-8 [cytosol]. Ubiquinone-8 uptake via ABC transporter, no gene assigned.
- H+ [extracellular space] + Riboflavin [extracellular space] <=> H+ [cytosol] + Riboflavin [cytosol]. riboflavin transport in via proton symport reversible, encoded by ERR2230105.contigs.RAST.CDS.2716. MetaNetX MNXR4624.
- Phosphoenolpyruvate [cytosol] + Salicin [extracellular space] => Pyruvate [cytosol] + Salicin 6-phosphate [cytosol]. salicin transport via PEP:Pyr PTS, encoded by ERR2230105.contigs.RAST.CDS.1543 and (ERR2230105.contigs.RAST.CDS.2655 or ERR2230105.contigs.RAST.CDS.1102 or ERR2230105.contigs.RAST.CDS.1820) and unknown gene and (ERR2230105.contigs.RAST.CDS.2655 or ERR2230105.contigs.RAST.CDS.1820 or ERR2230105.contigs.RAST.CDS.1102) and (ERR2230105.contigs.RAST.CDS.2655 or ERR2230105.contigs.RAST.CDS.1820 or ERR2230105.contigs.RAST.CDS.1102). MetaNetX MNXR55898.
- Phosphoenolpyruvate [cytosol] + D-glucitol [extracellular space] => Pyruvate [cytosol] + D-Sorbitol 6-phosphate [cytosol]. D sorbitol transport via PEPPyr PTS, encoded by ERR2230105.contigs.RAST.CDS.1325 and ERR2230105.contigs.RAST.CDS.1543 and ERR2230105.contigs.RAST.CDS.1326 and unknown gene and ERR2230105.contigs.RAST.CDS.1327. MetaNetX MNXR4785.
- H+ [extracellular space] + L-serine [extracellular space] <=> H+ [cytosol] + L-serine [cytosol]. L-serine reversible transport via proton symport, no gene assigned. MetaNetX MNXR104352.
- H+ [extracellular space] + sulfate [extracellular space] <=> H+ [cytosol] + sulfate [cytosol]. sulfate transport in via proton symport, encoded by ERR2230105.contigs.RAST.CDS.163 or ERR2230105.contigs.RAST.CDS.433. MetaNetX MNXR4870.
- ATP [cytosol] + H2O [cytosol] + Spermidine [extracellular space] => ADP [cytosol] + H+ [cytosol] + phosphate [cytosol] + Spermidine [cytosol]. spermidine transport via ABC system (EC 3.6.3.31), encoded by (ERR2230105.contigs.RAST.CDS.2188 or ERR2230105.contigs.RAST.CDS.1864) and (ERR2230105.contigs.RAST.CDS.2187 or ERR2230105.contigs.RAST.CDS.1867) and (ERR2230105.contigs.RAST.CDS.1866 or ERR2230105.contigs.RAST.CDS.2185) and unknown gene and (ERR2230105.contigs.RAST.CDS.2186 or ERR2230105.contigs.RAST.CDS.1865) and unknown genes. MetaNetX MNXR29075.
- H+ [extracellular space] + Succinate [extracellular space] <=> H+ [cytosol] + Succinate [cytosol]. succinate transport via proton symport, no gene assigned. MetaNetX MNXR4949.
- Phosphoenolpyruvate [cytosol] + Sucrose [extracellular space] => Pyruvate [cytosol] + Sucrose 6-phosphate [cytosol]. sucrose transport via PEP:Pyr PTS (EC 2.7.1.69), encoded by unknown gene and (ERR2230105.contigs.RAST.CDS.1711 or ERR2230105.contigs.RAST.CDS.2661) and (ERR2230105.contigs.RAST.CDS.2661 or ERR2230105.contigs.RAST.CDS.1711) and ERR2230105.contigs.RAST.CDS.1543. MetaNetX MNXR4963.
- 5,6,7,8-Tetrahydrofolate [cytosol] => 5,6,7,8-Tetrahydrofolate [extracellular space]. Tetrahydrofolate secretion, no gene assigned.
- ATP [cytosol] + H2O [cytosol] + Thiamin [extracellular space] => ADP [cytosol] + H+ [cytosol] + phosphate [cytosol] + Thiamin [cytosol]. thiamine transport via ABC system, encoded by ERR2230105.contigs.RAST.CDS.1229 and ERR2230105.contigs.RAST.CDS.1230 and unknown gene. MetaNetX MNXR5051.
- H+ [cytosol] + Thiamin [extracellular space] <=> H+ [extracellular space] + Thiamin [cytosol]. Thiamine Transport in via Proton Antiport, encoded by ERR2230105.contigs.RAST.CDS.449. MetaNetX MNXR104829.
- H+ [extracellular space] + L-threonine [extracellular space] <=> H+ [cytosol] + L-threonine [cytosol]. L-threonine reversible transport via proton symport, no gene assigned. MetaNetX MNXR5067.
- H+ [extracellular space] + Trimethylamine N-oxide [extracellular space] <=> H+ [cytosol] + Trimethylamine N-oxide [cytosol]. Trimethylamine N-oxide transport via proton symport, reversible, no gene assigned.
- H+ [extracellular space] + trimethylamine [extracellular space] <=> H+ [cytosol] + trimethylamine [cytosol]. Trimethylamine transport via proton symport, reversible, no gene assigned.
- Phosphoenolpyruvate [cytosol] + Trehalose [extracellular space] => Pyruvate [cytosol] + alpha,alpha-Trehalose 6-phosphate [cytosol]. trehalose transport via PEP:Pyr PTS (EC 2.7.1.69), encoded by ERR2230105.contigs.RAST.CDS.1543 and ERR2230105.contigs.RAST.CDS.2408 and ERR2230105.contigs.RAST.CDS.2408 and unknown gene. MetaNetX MNXR5126.
- H+ [extracellular space] + L-tryptophan [extracellular space] <=> H+ [cytosol] + L-tryptophan [cytosol]. L-tryptophan reversible transport via proton symport, no gene assigned. MetaNetX MNXR5145.
- H+ [extracellular space] + Tyramine [extracellular space] <=> H+ [cytosol] + Tyramine [cytosol]. Tyramine transport in via proton symport reversible, no gene assigned.
- H+ [extracellular space] + L-tyrosine [extracellular space] <=> H+ [cytosol] + L-tyrosine [cytosol]. L-tyrosine reversible transport via proton symport, no gene assigned. MetaNetX MNXR5180.
- H+ [extracellular space] + uracil [extracellular space] => H+ [cytosol] + uracil [cytosol]. uracil transport in via proton symport, encoded by ERR2230105.contigs.RAST.CDS.449 or ERR2230105.contigs.RAST.CDS.2548.
- H+ [extracellular space] + L-valine [extracellular space] <=> H+ [cytosol] + L-valine [cytosol]. L-valine reversible transport via proton symport, encoded by ERR2230105.contigs.RAST.CDS.102. MetaNetX MNXR5323.
- H+ [extracellular space] + Xanthine [extracellular space] => H+ [cytosol] + Xanthine [cytosol]. xanthine transport in via proton symport, encoded by ERR2230105.contigs.RAST.CDS.2453.
- ATP [cytosol] + H2O [cytosol] + Zinc [extracellular space] => ADP [cytosol] + H+ [cytosol] + phosphate [cytosol] + Zinc [cytosol]. zinc transport via ABC system (EC 3.6.3.5), encoded by ERR2230105.contigs.RAST.CDS.1402 and (ERR2230105.contigs.RAST.CDS.1403 or ERR2230105.contigs.RAST.CDS.613) and ERR2230105.contigs.RAST.CDS.1404. MetaNetX MNXR5385.
- L-glutamate [extracellular space] + Sodium [extracellular space] => L-glutamate [cytosol] + Sodium [cytosol]. Major Facilitator (Mfs) Tcdb:2.A.18.6.3, encoded by ERR2230105.contigs.RAST.CDS.1042.
- Chloride [extracellular space] <=> Chloride [cytosol]. Major Facilitator(MFS) TCDB:2.A.1.14.6, no gene assigned. MetaNetX MNXR1218.
- ATP [cytosol] + Cu2+ [extracellular space] + H2O [cytosol] => ADP [cytosol] + Cu2+ [cytosol] + H+ [cytosol] + phosphate [cytosol]. Copper transport via ABC system (EC 3.6.3.4), encoded by ERR2230105.contigs.RAST.CDS.388 or ERR2230105.contigs.RAST.CDS.2787 or ERR2230105.contigs.RAST.CDS.1842 or ERR2230105.contigs.RAST.CDS.1075 or ERR2230105.contigs.RAST.CDS.636. MetaNetX MNXR19990.
- ATP [cytosol] + Cu2+ [cytosol] + H2O [cytosol] => ADP [cytosol] + Cu2+ [extracellular space] + H+ [cytosol] + phosphate [cytosol]. Copper export via ATPase (EC 3.6.3, 3.6.3.4), encoded by ERR2230105.contigs.RAST.CDS.1075 or ERR2230105.contigs.RAST.CDS.636 or ERR2230105.contigs.RAST.CDS.388 or ERR2230105.contigs.RAST.CDS.1842 or ERR2230105.contigs.RAST.CDS.2787. MetaNetX MNXR19990.
- potassium [extracellular space] <=> potassium [cytosol]. potassium transport via uniport reversible (facilitated diffusion), no gene assigned. MetaNetX MNXR3189.
- H+ [extracellular space] + potassium [cytosol] => H+ [cytosol] + potassium [extracellular space]. potassium proton antiporter irreversible, encoded by ERR2230105.contigs.RAST.CDS.1078 or ERR2230105.contigs.RAST.CDS.69.
- ATP [cytosol] + H2O [cytosol] + magnesium [extracellular space] => ADP [cytosol] + H+ [cytosol] + magnesium [cytosol] + phosphate [cytosol]. magnesium transport via ABC system (EC 3.6.3.2), no gene assigned. MetaNetX MNXR3513.
- magnesium [cytosol] <=> magnesium [extracellular space]. magnesium transport in/out via permease (no H+), encoded by ERR2230105.contigs.RAST.CDS.849. MetaNetX MNXR3516.
- ATP [cytosol] + H2O [cytosol] + D-ribose [cytosol] => ADP [cytosol] + H+ [cytosol] + phosphate [cytosol] + D-ribose [extracellular space]. D-ribose transport out via ABC system, encoded by ERR2230105.contigs.RAST.CDS.486 and unknown genes. MetaNetX MNXR69860.
- ATP [cytosol] + H2O [cytosol] + D-ribose [extracellular space] => ADP [cytosol] + H+ [cytosol] + phosphate [cytosol] + D-ribose [cytosol]. D-ribose transport via ABC system (EC 3.6.3.17), encoded by (ERR2230105.contigs.RAST.CDS.486 and unknown genes or ERR2230105.contigs.RAST.CDS.487. MetaNetX MNXR69860.